Organism: Allium sativum
Source: MapMan bin assignment (PLAZA 5.0)

Genes assigned to this bin (1):
- Asa5G05326

MapMan bin: RNA processing > messenger ribonucleoparticle (mRNP) export > TREX/THO mRNP trafficking complex > regulatory mRNA export factor (SDE5)
Identifier: 16.10.1.5
Parent bin: RNA processing > messenger ribonucleoparticle (mRNP) export > TREX/THO mRNP trafficking complex
